Carbohydrate-active enzymes of one genome, by CAZy family (locus or protein name [GenBank protein]).
Glycoside Hydrolases (GH) in 11 proteins; GlycosylTransferases (GT) in 15 proteins; Carbohydrate Esterases (CE) in 2 proteins; Carbohydrate-Binding Modules (CBM) in 7 proteins

GH3 (1): H8790_12235 [QNL44190.1]
GH13 (1): H8790_12310 [QNL44205.1]
GH18 (3): H8790_06165 [QNL45580.1]; H8790_09715 (fragment) [QNL43742.1]; H8790_07170 [QNL43287.1]
GH25 (1): H8790_07050 [QNL45744.1]
GH77 (1): H8790_00055 (MalQ) [QNL45754.1]
GH97 (1): H8790_03025 [QNL45026.1]
GHnc (1): H8790_11805 [QNL44109.1]
GT2 (3): H8790_00070 [QNL44492.1]; H8790_00065 [QNL44491.1]; H8790_03600 [QNL45129.1]
GT4 (2): H8790_04355 [QNL45256.1]; H8790_07825 (CsaB) [QNL43403.1]
GT5 (1): H8790_00960 (GlgA) [QNL45767.1]
GT26 (1): H8790_06510 [QNL45647.1]
GT28 (2): H8790_01580 [QNL44772.1]; H8790_09205 (MurG) [QNL43650.1]
GT35 (1): H8790_00965 [QNL44656.1]
GT51 (1): H8790_07690 [QNL43378.1]
GT119 (3): H8790_09210 (FtsW) [QNL45873.1]; H8790_04605 [QNL45822.1]; H8790_03130 [QNL45046.1]
GT121 (1): H8790_03605 [QNL45130.1]
CE4 (2): H8790_01465 [QNL44750.1]; H8790_08210 [QNL43472.1]
CBM48+GH13 (1): H8790_00945 (GlgB) [QNL44653.1]
CBM50 (4): H8790_09545 (SafA) [QNL45880.1]; H8790_06875 [QNL45711.1]; H8790_08020 (SafA) [QNL43439.1]; H8790_12580 [QNL44258.1]
CBM50+CBM50+GH18 (1): H8790_09685 (fragment) [QNL43736.1]
CBM54 (1): H8790_02815 [QNL44990.1]

Together, these records describe Oscillibacter hominis NSJ-62.